AGORA2 Candidatus Saccharimonas aalborgensis: Starch and sucrose metabolism
Organism: Candidatus Saccharimonas aalborgensis
5 reactions and 2 genes.

- 8 Water + starch, structure 1 (1,6-{7[1,4-Glc], 4[1,4-Glc]}) -> 8 D-glucose + starch, structure 2 (1,6-{2[1,4-Glc], [1,4-Glc]}) in the extracellular space. Alpha-Amylase, Extracellular (Strch1 -> Strch2), no gene assigned. MetaNetX MNXR95832.
- Water + starch, structure 2 (1,6-{2[1,4-Glc], [1,4-Glc]}) -> D-glucose + Maltose in the extracellular space. Oligo-1, 6-Glucosidase (Strch2 ->Strch3), Extracellular, no gene assigned. MetaNetX MNXR102084.
- Water + Maltose -> 2 D-glucose in the extracellular space. Alpha-Glucosidase, Extracellular (EC 3.2.1.20), no gene assigned. KEGG R00028; MetaNetX MNXR101350.
- Water + Maltose -> 2 D-glucose in the cytosol. Alpha-Glucosidase (EC 3.2.1.20), encoded by Candidatus_Saccharimonas_aalborgensis.RAST.CDS.192. KEGG R00028; MetaNetX MNXR101350.
- Water + Trehalose -> 2 D-glucose in the cytosol. Alpha, Alpha-Trehalase (EC 3.2.1.28), encoded by Candidatus_Saccharimonas_aalborgensis.RAST.CDS.193. KEGG R06103; MetaNetX MNXR95163.